Organism: Durio zibethinus
Source: MapMan bin assignment (PLAZA 5.0)

Genes assigned to this bin (14):
Duzib151G0661, Duzib251G0923, Duzib106G0770, Duzib147G1034, Duzib177G0035, Duzib128G1354, Duzib187G1274, Duzib160G0381, Duzib068G0409, Duzib235G1535, Duzib192G0773, Duzib235G0582, Duzib052G0542, Duzib160G0223

MapMan bin: Multi-process regulation > UPR (Unfolded Protein Response) signalling > IRE1-bZIP60 pathway > regulatory mediator (SVB)
Identifier: 27.11.1.3
Parent bin: Multi-process regulation > UPR (Unfolded Protein Response) signalling > IRE1-bZIP60 pathway
